adenosine nucleotides degradation II in Heterosigma akashiwo
Subsystem of 16bestgem Heterosigma akashiwo, a genome-scale metabolic model of Heterosigma akashiwo. It holds 4 reactions and 16 genes.

1. Adenosine 5'-monophosphate phosphohydrolase
   AMP + H2O → adenosine + phosphate  (cytosol)
   Genes: (H_akashiwo_Contig98_28_1) or (H_akashiwo_Contig403_12_1) or (H_akashiwo_Contig1120_6_1) or (H_akashiwo_Contig1103_7_1) or (H_akashiwo_Contig801_1_1) or (H_akashiwo_Contig1385_6_1) or (H_akashiwo_Contig295_1_1 and H_akashiwo_Contig541_12_1 and H_akashiwo_Contig36_52_1) or (H_akashiwo_Contig1297_8_1 and H_akashiwo_Contig1372_4_2)

2. adenosine deaminase
   adenosine + H2O + H+ → inosine + ammonium  (cytosol)
   Genes: (H_akashiwo_Contig2088_1_1) or (H_akashiwo_Contig615_7_1 and H_akashiwo_Contig761_5_1) or (H_akashiwo_Contig133_27_1)

3. Xanthine:NAD+ oxidoreductase
   hypoxanthine + NAD+ + H2O → xanthine + NADH + H+  (cytosol)
   Genes: H_akashiwo_Contig1355_3_1

4. xanthine:NAD+ oxidoreductase
   xanthine + NAD+ + H2O ⇌ urate + NADH + H+  (cytosol)
   Genes: H_akashiwo_Contig1355_3_1

Genes: H_akashiwo_Contig2088_1_1, H_akashiwo_Contig615_7_1, H_akashiwo_Contig761_5_1, H_akashiwo_Contig133_27_1, H_akashiwo_Contig98_28_1, H_akashiwo_Contig403_12_1, H_akashiwo_Contig1120_6_1, H_akashiwo_Contig1103_7_1, H_akashiwo_Contig801_1_1, H_akashiwo_Contig1385_6_1, H_akashiwo_Contig295_1_1, H_akashiwo_Contig541_12_1, H_akashiwo_Contig36_52_1, H_akashiwo_Contig1297_8_1, H_akashiwo_Contig1372_4_2, H_akashiwo_Contig1355_3_1